Gut microbiome atlas model msp_0355: Tryptophan metabolism
Organism: unclassified Bacteroides (metagenomic species pangenome msp_0355)
6 reactions.
The model file names no subsystems; reactions are grouped by the subsystem or pathway that their identifiers have in BiGG, VMH, KEGG or MetaCyc, so a group may be only a fragment of its pathway.

reaction | equation | compartment | EC | gene rule | PMID
rxn00729: N-Formylanthranilate amidohydrolase | H2O + Formylanthranilate ⇌ Formate + H+ + Anthranilate | cytosol | 3.5.1.9 | - | -
rxn01437: N-Formyl-L-kynurenine amidohydrolase | H2O + N-Formylkynurenine ⇌ Formate + H+ + L-Kynurenine | cytosol | 3.5.1.9 | - | -
rxn03362: Aryl-formylamine amidohydrolase | H2O + 5-Hydroxy-N-formylkynurenine ⇌ Formate + H+ + 5-Hydroxykynurenine | cytosol | 3.5.1.9 | - | -
rxn02219: 3-Indoleacetonitrile aminohydrolase | 2 H2O + 3-Indoleacetonitrile ⇌ NH3 + Indoleacetate | cytosol | 3.5.5.1 | - | -
rxn02222: Indole-3-acetamide amidohydrolase | H2O + Indole-3-acetamide → NH3 + Indoleacetate | cytosol | 3.5.1.4 | - | -
rxn03003: 2-Amino-3-carboxymuconate semialdehyde carboxy-lyase | 2 H+ + 2-Amino-3-carboxymuconate semialdehyde ⇌ CO2 + 2-Aminomuconate semialdehyde | cytosol | 4.1.1.45 | - | -